Pathway: O-Antigen nucleotide sugar biosynthesis - Sediminicoccus rosea
KEGG pathway srf00541
Organism: Sediminicoccus rosea (Prokaryotes > Bacteria > Alphaproteobacteria > Sediminicoccus)
Genes are placed on KEGG's reference pathway by orthology. The organism may not use every step.
Class: Metabolism > Glycan biosynthesis and metabolism

The O-antigen is a repetitive glycan polymer with a repeat unit of two to six sugar residues, and comprises the outermost and immunogenic domain of the lipopolysaccharide (map00540). Most of the sugar residues are derived from nucleotide sugars and the genes for their biosynthesis seem to be well conserved among Gram-negative bacterial species. They include UDP-sugars synthesized from Glc-1P via UDP-Glc or from GlcNAc-1P via UDP-GlcNAc, GDP-sugars synthesized from Fru-6P via GDP-Man, and dTDP-sugars and CDP-sugars synthesized from Glc-1P via dTDP-Glc and CDP-Glc, respectively. CMP-sugars are also synthesized from UDP-GlcNAc. The O-antigen nucleotide sugar biosynthesis genes often form gene clusters with glycosyltransferase genes and other processing genes such as for translocation and polymerization.

[ADP-LDmanHep biosynthesis, sedoheptulose-7P => ADP-LDmanHep (module M00064, complete in this genome)]
Step 1: Sedoheptulose 7-phosphate <=> D-glycero-beta-D-manno-Heptose 7-phosphate (R05645, EC 5.3.1.28). Catalysed by D-sedoheptulose 7-phosphate isomerase: LHU95_21845.
Step 2: D-glycero-beta-D-manno-Heptose 7-phosphate => D-glycero-beta-D-manno-Heptose 1,7-bisphosphate. ATP + D-glycero-beta-D-manno-Heptose 7-phosphate <=> ADP + D-glycero-beta-D-manno-Heptose 1,7-bisphosphate (R05646, EC 2.7.1.167). Catalysed by D-beta-D-heptose 7-phosphate kinase / D-beta-D-heptose 1-phosphate adenosyltransferase: rfaE1 (LHU95_11445), LHU95_23195.
Step 3: D-glycero-beta-D-manno-Heptose 1,7-bisphosphate => D-glycero-beta-D-manno-Heptose 1-phosphate. D-glycero-beta-D-manno-Heptose 1,7-bisphosphate + H2O <=> D-glycero-beta-D-manno-Heptose 1-phosphate + Orthophosphate (R05647, EC 3.1.3.82). Catalysed by D-glycero-D-manno-heptose 1,7-bisphosphate phosphatase: LHU95_00230.
Step 4: D-glycero-beta-D-manno-Heptose 1-phosphate => ADP-D-glycero-beta-D-manno-heptose. ATP + D-glycero-beta-D-manno-Heptose 1-phosphate <=> Diphosphate + ADP-D-glycero-beta-D-manno-heptose (R05644, EC 2.7.7.70). Catalysed by D-beta-D-heptose 7-phosphate kinase / D-beta-D-heptose 1-phosphate adenosyltransferase: rfaE1, LHU95_23195.
Step 5: ADP-D-glycero-beta-D-manno-heptose <=> ADP-L-glycero-beta-D-manno-heptose (R05176, EC 5.1.3.20). Catalysed by ADP-L-glycero-D-manno-heptose 6-epimerase: rfaD (LHU95_11335).

[dTDP-L-Rha biosynthesis, Glc-1P => dTDP-L-Rha (module M00793, complete in this genome)]
Step 1: D-Glucose 1-phosphate => dTDP-glucose. dTTP + D-Glucose 1-phosphate <=> Diphosphate + dTDP-glucose (R02328, EC 2.7.7.24). Catalysed by glucose-1-phosphate thymidylyltransferase: rfbA (LHU95_06195).
Step 2: dTDP-glucose => dTDP-4-oxo-6-deoxy-D-glucose. dTDP-glucose <=> dTDP-4-oxo-6-deoxy-D-glucose + H2O (R06513, EC 4.2.1.46). Catalysed by dTDP-glucose 4,6-dehydratase: rfbB (LHU95_06200), LHU95_21840.
Step 3: dTDP-4-oxo-6-deoxy-D-glucose <=> dTDP-4-dehydro-beta-L-rhamnose (R06514, EC 5.1.3.13). Catalysed by dTDP-4-dehydrorhamnose 3,5-epimerase: rfbC (LHU95_01735), rfbC (LHU95_05600), rfbC (LHU95_06190).
Step 4: dTDP-4-dehydro-beta-L-rhamnose => dTDP-L-rhamnose. dTDP-L-rhamnose + NADP+ <=> dTDP-4-dehydro-beta-L-rhamnose + NADPH + H+ (R02777, EC 1.1.1.133). Catalysed by dTDP-4-dehydrorhamnose reductase: LHU95_05645, rfbD (LHU95_06185).

[UDP-ManNAcA biosynthesis, UDP-GlcNAc => UDP-ManNAcA (module M01014, complete in this genome)]
Step 1: UDP-N-acetyl-alpha-D-glucosamine <=> UDP-N-acetyl-D-mannosamine (R00420, EC 5.1.3.14). Catalysed by UDP-N-acetylglucosamine 2-epimerase (non-hydrolysing): wecB (LHU95_00025).
Step 2: UDP-N-acetyl-D-mannosamine => UDP-N-acetyl-D-mannosaminouronate. UDP-N-acetyl-D-mannosamine + 2 NAD+ + H2O <=> UDP-N-acetyl-D-mannosaminouronate + 2 NADH + 2 H+ (R03317, EC 1.1.1.336). Catalysed by UDP-N-acetyl-D-mannosaminuronic acid dehydrogenase: wecC (LHU95_14350).

[CMP-KDO biosynthesis, ribulose-5P => CMP-KDO (module M00063, partly present)]
Step 1: D-Ribulose 5-phosphate <=> D-Arabinose 5-phosphate. D-Arabinose 5-phosphate <=> D-Ribulose 5-phosphate (R01530, EC 5.3.1.13). Catalysed by arabinose-5-phosphate isomerase: LHU95_07975.
Step 2: D-Arabinose 5-phosphate => 3-Deoxy-D-manno-octulosonate 8-phosphate. 3-Deoxy-D-manno-octulosonate 8-phosphate + Orthophosphate <=> Phosphoenolpyruvate + D-Arabinose 5-phosphate + H2O (R03254, EC 2.5.1.55). Catalysed by 2-dehydro-3-deoxyphosphooctonate aldolase (KDO 8-P synthase): kdsA (LHU95_11820).
Step 3: 3-Deoxy-D-manno-octulosonate 8-phosphate => 3-Deoxy-D-manno-octulosonate. Reaction R03350. No gene is listed for this step.
Step 4: 3-Deoxy-D-manno-octulosonate => CMP-3-deoxy-D-manno-octulosonate. CTP + 3-Deoxy-D-manno-octulosonate <=> Diphosphate + CMP-3-deoxy-D-manno-octulosonate (R03351, EC 2.7.7.38). Catalysed by 3-deoxy-manno-octulosonate cytidylyltransferase (CMP-KDO synthetase): LHU95_03040.

[GDP-DDmanHep biosynthesis, sedoheptulose-7P => GDP-DDmanHep (module M01028, partly present)]
Step 1: Sedoheptulose 7-phosphate <=> D-glycero-alpha-D-manno-Heptose 7-phosphate (R09769, EC 5.3.1.28). Catalysed by D-sedoheptulose 7-phosphate isomerase: LHU95_21845.
Step 2: D-glycero-alpha-D-manno-Heptose 7-phosphate => D-glycero-alpha-D-manno-Heptose 1,7-bisphosphate. Reaction R09770. No gene is listed for this step.
Step 3: D-glycero-alpha-D-manno-Heptose 1,7-bisphosphate => D-glycero-alpha-D-manno-Heptose 1-phosphate. D-glycero-alpha-D-manno-Heptose 1,7-bisphosphate + H2O <=> D-glycero-alpha-D-manno-Heptose 1-phosphate + Orthophosphate (R09771, EC 3.1.3.83). Catalysed by D-glycero-D-manno-heptose 1,7-bisphosphate phosphatase: LHU95_00230.
Step 4: D-glycero-alpha-D-manno-Heptose 1-phosphate => GDP-D-glycero-alpha-D-manno-heptose. Reaction R09772. No gene is listed for this step.

[CDP-Abe biosynthesis, Glc-1P => CDP-Abe (module M01030, partly present)]
Step 1: D-Glucose 1-phosphate <=> CDP-glucose. CTP + D-Glucose 1-phosphate <=> Diphosphate + CDP-glucose (R00956, EC 2.7.7.33). Catalysed by glucose-1-phosphate cytidylyltransferase: rfbF (LHU95_01720), rfbF (LHU95_05585).
Step 2: CDP-glucose => CDP-4-dehydro-6-deoxy-D-glucose. CDP-glucose <=> CDP-4-dehydro-6-deoxy-D-glucose + H2O (R02426, EC 4.2.1.45). Catalysed by CDP-glucose 4,6-dehydratase: rfbG (LHU95_01725), rfbG (LHU95_05590).
Step 3: CDP-4-dehydro-6-deoxy-D-glucose => CDP-4-dehydro-3,6-dideoxy-D-glucose. Reaction R03391 or R03392. No gene is listed for this step.
Step 4: CDP-4-dehydro-3,6-dideoxy-D-glucose => CDP-abequose. Reaction R08711. No gene is listed for this step.

[Further reactions]
* UDP-glucose => UDP-glucuronate. UDP-glucose + H2O + 2 NAD+ <=> UDP-glucuronate + 2 NADH + 2 H+ (R00286, EC 1.1.1.22). Catalysed by UDPglucose 6-dehydrogenase: LHU95_00450.
* UDP-2-acetamido-2-deoxy-alpha-D-ribo-hex-3-uluronate => UDP-2-acetamido-3-amino-2,3-dideoxy-alpha-D-glucuronate. UDP-2-acetamido-2-deoxy-alpha-D-ribo-hex-3-uluronate + L-Glutamate <=> UDP-2-acetamido-3-amino-2,3-dideoxy-alpha-D-glucuronate + 2-Oxoglutarate (R10141, EC 2.6.1.98). Catalysed by UDP-2-acetamido-2-deoxy-ribo-hexuluronate aminotransferase: LHU95_21645.
* GDP-mannose => GDP-4-dehydro-6-deoxy-D-mannose. GDP-mannose <=> GDP-4-dehydro-6-deoxy-D-mannose + H2O (R00888, EC 4.2.1.47). Catalysed by GDPmannose 4,6-dehydratase: gmd (LHU95_00875), LHU95_02080.
* D-Mannose 1-phosphate <=> GDP-mannose. GTP + D-Mannose 1-phosphate <=> Diphosphate + GDP-mannose (R00885, EC 2.7.7.13). Catalysed by mannose-1-phosphate guanylyltransferase: LHU95_05655; mannose-1-phosphate guanylyltransferase / mannose-6-phosphate isomerase: LHU95_05485.
* D-Glucose 1-phosphate <=> UDP-glucose. UTP + D-Glucose 1-phosphate <=> Diphosphate + UDP-glucose (R00289, EC 2.7.7.9). Catalysed by UTP--glucose-1-phosphate uridylyltransferase: galU (LHU95_00455).
* N-Acetyl-alpha-D-glucosamine 1-phosphate => UDP-N-acetyl-alpha-D-glucosamine. UTP + N-Acetyl-alpha-D-glucosamine 1-phosphate <=> Diphosphate + UDP-N-acetyl-alpha-D-glucosamine (R00416, EC 2.7.7.23). Catalysed by bifunctional UDP-N-acetylglucosamine pyrophosphorylase / glucosamine-1-phosphate N-acetyltransferase: glmU (LHU95_01415).

[Compounds on the reference map, across all species]
UDP-glucose; UDP-N-acetyl-alpha-D-glucosamine; UDP-alpha-D-galactose; D-Fructose 6-phosphate; GDP-mannose; D-Glucose 1-phosphate; CMP-N-acetylneuraminate; UDP-glucuronate; UDP-N-acetyl-D-galactosamine; N-Acetylneuraminate; D-Mannose 6-phosphate; GDP-L-fucose; CDP-glucose; UDP-D-galacturonate; D-Mannose 1-phosphate; N-Acetyl-D-mannosamine; dTDP-4-dehydro-beta-L-rhamnose; dTDP-glucose; UDP-N-acetyl-D-mannosamine; CDP-4-dehydro-6-deoxy-D-glucose; GDP-4-dehydro-6-deoxy-D-mannose; CDP-abequose; UDP-L-iduronate; GDP-6-deoxy-D-talose; GDP-6-deoxy-D-mannose; dTDP-6-deoxy-beta-L-talose; dTDP-L-rhamnose; CDP-3,6-dideoxy-D-glucose; CDP-3,6-dideoxy-D-mannose; UDP-alpha-D-galactofuranose; dTDP-4-amino-4,6-dideoxy-D-glucose; CDP-4-dehydro-3,6-dideoxy-D-glucose; dTDP-4-amino-4,6-dideoxy-D-galactose; N-Acetyl-alpha-D-glucosamine 1-phosphate; UDP-N-acetyl-2-amino-2-deoxy-D-glucuronate; UDP-2-acetamido-4-dehydro-2,6-dideoxyglucose; UDP-2-acetamido-4-amino-2,4,6-trideoxy-alpha-D-glucose; dTDP-4-acetamido-4,6-dideoxy-D-glucose; UDP-N-acetyl-D-mannosaminouronate; dTDP-D-fucose; dTDP-4-oxo-6-deoxy-D-glucose; dTDP-3-oxo-6-deoxy-D-glucose; dTDP-3-amino-3,6-dideoxy-D-glucose; UDP-N-acetyl-D-galactosaminuronic acid; CDP-4-dehydro-3,6-dideoxy-D-glucose epimer; CDP-ascarylose; UDP-2,3-diacetamido-2,3-dideoxy-alpha-D-glucuronate; UDP-2,3-diacetamido-2,3-dideoxy-alpha-D-mannuronate; UDP-2-acetamido-2,6-dideoxy-beta-L-arabino-hexos-4-ulose; dTDP-3-amino-3,6-dideoxy-alpha-D-galactopyranose; dTDP-3-dehydro-6-deoxy-alpha-D-galactopyranose; UDP-4-amino-4,6-dideoxy-N-acetyl-beta-L-altrosamine; UDP-2,4-bis(acetamido)-2,4,6-trideoxy-beta-L-altropyranose; 2,4-Bis(acetamido)-2,4,6-trideoxy-beta-L-altropyranose; Pseudaminic acid; CMP-pseudaminic acid; dTDP-3-acetamido-3,6-dideoxy-alpha-D-galactopyranose; UDP-2-acetamido-3-amino-2,3-dideoxy-alpha-D-glucuronate; UDP-2-acetamido-2-deoxy-alpha-D-ribo-hex-3-uluronate; dTDP-4-acetamido-4,6-dideoxy-alpha-D-galactose; GDP-4-dehydro-3,6-dideoxy-alpha-D-mannose; GDP-beta-L-colitose; GDP-4-amino-4,6-dideoxy-alpha-D-mannose; GDP-4-acetamido-4,6-dideoxy-alpha-D-mannose; dTDP-alpha-D-fucofuranose; UDP-2-acetamido-2,6-dideoxy-beta-L-talose; UDP-2-acetamido-2,6-dideoxy-beta-L-lyxo-4-hexulose; UDP-N-acetyl-beta-L-fucosamine; UDP-2-acetamido-2-deoxy-alpha-D-galacturonamide; UDP-2,3-dideoxy-2-acetamido-3-acetamidino-alpha-D-mannuronic acid; UDP-2-acetamido-4-(D-alanylamino)-2,4,6-trideoxy-alpha-D-glucopyranose; UDP-2-acetamido-4-(D-alanylamino)-2,4,6-trideoxy-alpha-D-mannopyranose; 2-Acetamido-4-(D-alanylamino)-2,4,6-trideoxy-D-mannopyranose; 5-N-Acetyl-7-N-(D-alanyl)-legionaminic acid; CMP-5-N-acetyl-7-N-(D-alanyl)-legionaminic acid; UDP-2,4-diacetamido-2,4,6-trideoxy-beta-L-idose; UDP-2,4-diacetamido-2,4,6-trideoxy-beta-L-gulose; 2,4-Diacetamido-2,4,6-trideoxy-beta-L-gulose; 5,7-Diacetamido-3,5,7,9-tetradeoxy-L-glycero-D-galacto-non-2-ulosonic acid; CMP-5,7-diacetamido-3,5,7,9-tetradeoxy-L-glycero-D-galacto-non-2-ulosonic acid; dTDP-3-acetamido-3,6-dideoxy-alpha-D-glucose; UDP-2-acetamido-2,6-dideoxy-beta-L-mannose; UDP-2-acetamido-2,6-dideoxy-beta-L-glucose; UDP-2-acetamido-2,6-dideoxy-alpha-D-galactose; UDP-2-acetamido-2,6-dideoxy-alpha-D-glucose; UDP-2,6-dideoxy-2-acetamidino-beta-L-galactose; UDP-4-amino-4,6-dideoxy-N-acetyl-beta-L-idosamine; GDP-N-formyl-alpha-D-perosamine; UDP-2-acetamido-4-amino-2,4,6-trideoxy-D-galactose; UDP-2-acetamido-2-deoxy-L-altruronic acid

[Modules complete in this genome]
* ADP-LDmanHep biosynthesis, sedoheptulose-7P => ADP-LDmanHep (M00064)
* dTDP-L-Rha biosynthesis, Glc-1P => dTDP-L-Rha (M00793)
* UDP-ManNAcA biosynthesis, UDP-GlcNAc => UDP-ManNAcA (M01014)

[Related pathways]
* Amino sugar and nucleotide sugar metabolism
